Pathway: Base excision repair - Lentibacillus sp. CBA3610
KEGG pathway lex03410
Organism: Lentibacillus sp. CBA3610 (Prokaryotes > Bacteria > Bacilli > Lentibacillus)
The steps and any description are KEGG's general ones. This genome's genes are matched to them by orthology.
Only part of this genome's gene assignments is listed here.
Class: Genetic Information Processing > Replication and repair

Base excision repair (BER) is the predominant DNA damage repair pathway for the processing of small base lesions, derived from oxidation and alkylation damages. BER is normally defined as DNA repair initiated by lesion-specific DNA glycosylases and completed by either of the two sub-pathways: short-patch BER where only one nucleotide is replaced and long-patch BER where 2-13 nucleotides are replaced. Each sub-pathway of BER relies on the formation of protein complexes that assemble at the site of the DNA lesion and facilitate repair in a coordinated fashion. This process of complex formation appears to provide an increase in specificity and efficiency to the BER pathway, thereby facilitating the maintenance of genome integrity by preventing the accumulation of highly toxic repair intermediates.

Genes:
Len3610_17605: DNA-3-methyladenine glycosylase I [K01246; EC 3.2.2.20]
ligA (Len3610_19760): DNA ligase (NAD+) [K01972; EC 6.5.1.2]
polA (Len3610_08640): DNA polymerase I [K02335; EC 2.7.7.7]
mutY (Len3610_00150): A/G-specific adenine glycosylase [K03575; EC 3.2.2.31]
recJ (Len3610_08050): single-stranded-DNA-specific exonuclease [K07462; EC 3.1.-.-]
mutM (Len3610_08635): formamidopyrimidine-DNA glycosylase [K10563; EC 3.2.2.23, 4.2.99.18]
nth (Len3610_05765): endonuclease III [K10773; EC 3.2.2.-, 4.2.99.18]
